Pathway: ABC transporters - Chryseobacterium indoltheticum
KEGG pathway cil02010
Organism: Chryseobacterium indoltheticum (Prokaryotes > Bacteria > Bacteroidota > Chryseobacterium)
The steps and any description are KEGG's general ones. This genome's genes are matched to them by orthology.
Class: Environmental Information Processing > Membrane transport

The ATP-binding cassette (ABC) transporters form one of the largest known protein families, and are widespread in bacteria, archaea, and eukaryotes. They couple ATP hydrolysis to active transport of a wide variety of substrates such as ions, sugars, lipids, sterols, peptides, proteins, and drugs. The structure of a prokaryotic ABC transporter usually consists of three components; typically two integral membrane proteins each having six transmembrane segments, two peripheral proteins that bind and hydrolyze ATP, and a periplasmic (or lipoprotein) substrate-binding protein. Many of the genes for the three components form operons as in fact observed in many bacterial and archaeal genomes. On the other hand, in a typical eukaryotic ABC transporter, the membrane spanning protein and the ATP-binding protein are fused, forming a multi-domain protein with the membrane-spanning domain (MSD) and the nucleotide-binding domain (NBD).

Interactions and regulation (reference wiring, genes placed by orthology)
- Key: -> activation, -| inhibition, => induced expression, =| repressed expression, --- binding, -+- dissociation, ..> indirect effect, -/- lost interaction, ... state change.
- Lipopolysaccharide is linked to the complex of EG358_03125 [wzt] + EG358_03130 [wzm] (relation type not given)
- Lipoprotein is linked to the complex of EG358_11640 [lolD] + EG358_04475 [lolC_E_F]/EG358_06120 [lolC_E_F] (relation type not given)
- Lipopolysaccharide is linked to the complex of lptB/EG358_06360 [lptB] + EG358_02750 [lptG] + EG358_11860 [lptF] (relation type not given)
- Betaine/Choline/L-Proline is linked to the complex of EG358_17100 [proV] + EG358_17105 [proW] + EG358_17110 [proX] (relation type not given)
- L-Valine/L-Leucine/L-Isoleucine is linked to EG358_16880 [livK] (relation type not given)
- D-Methionine is linked to the complex of EG358_09605 [metN] + metI + EG358_09595 [metQ] (relation type not given)
- Phospholipid is linked to the complex of EG358_00600 [mlaF] + EG358_00595 [mlaE] + EG358_00525 [mlaD] (relation type not given)

Genes
- EG358_17110: glycine betaine ABC transporter substrate-binding protein [K02002]
- EG358_17105: proline/glycine betaine ABC transporter permease [K02001]
- EG358_17100: glycine betaine/L-proline ABC transporter ATP-binding protein [K02000; EC 7.6.2.9]
- EG358_00525: MCE family protein [K02067]
- EG358_00595: ABC transporter permease [K02066]
- EG358_00600: ATP-binding cassette domain-containing protein [K02065]
- EG358_16880: hypothetical protein [K01999]
- EG358_09595: MetQ/NlpA family lipoprotein [K02073]
- metI (EG358_09600): D-methionine ABC transporter permease MetI [K02072]
- EG358_09605: ATP-binding cassette domain-containing protein [K02071]
- EG358_03130: ABC transporter permease [K09690]
- EG358_03125: ABC transporter ATP-binding protein [K09691; EC 7.5.2.14]
- EG358_04475: ABC transporter permease [K09808]
- EG358_06120: ABC transporter permease [K09808]
- EG358_11640: ABC transporter ATP-binding protein [K09810; EC 7.6.2.-]
- EG358_11860: YjgP/YjgQ family permease [K07091]
- EG358_02750: YjgP/YjgQ family permease [K11720]
- EG358_06360: ATP-binding cassette domain-containing protein [K06861; EC 7.5.2.5]
- lptB (EG358_09115): LPS export ABC transporter ATP-binding protein [K06861; EC 7.5.2.5]
- EG358_08970: FtsX-like permease family protein [K09811]
- EG358_19120: ATP-binding cassette domain-containing protein [K09812]
- EG358_02790: ABC transporter ATP-binding protein [K11085; EC 7.5.2.6]
- EG358_18960: ABC transporter ATP-binding protein [K18889]
- EG358_04855: ABC transporter ATP-binding protein [K18890]
